Organism: Oropetium thomaeum
Source: MapMan bin assignment (PLAZA 5.0)

Genes assigned to this bin (1):
- Ot_Chr2_g10852

MapMan bin: Coenzyme metabolism > chlorophyll metabolism > chlorophyll biosynthesis > magnesium-chelatase complex > component CHLI
Identifier: 7.13.1.1.3
Parent bin: Coenzyme metabolism > chlorophyll metabolism > chlorophyll biosynthesis > magnesium-chelatase complex
